# Multi-process regulation > Rop-GTPase regulatory system > guanine nucleotide dissociation inhibitor (RopGDI)

Organism: Quercus lobata
Source: MapMan bin assignment (PLAZA 5.0)

Genes assigned to this bin (5):
- LOC115992771 (Immunoglobulin E-set superfamily protein)
- QL05p015046
- SCN1 (Immunoglobulin E-set superfamily protein)
- QL09p040533
- LOC115993837 (rho GDP-dissociation inhibitor 1-like)

Identifier: 27.4.4
Parent bin: Multi-process regulation > Rop-GTPase regulatory system
